phaeogem Laminaria digitata MALE: L-ascorbate degradation II (bacterial, aerobic)
Organism: Laminaria digitata
3 reactions and 11 genes.

1. 3-dehydro-L-gulonate-6-phosphate carboxy-lyase
   H+ + 3-dehydro-L-gulonate 6-phosphate => L-xylulose 5-phosphate + CO2  (cytosol)
   Genes: L_digitata_M_contig140912_2_1

2. L-Ascorbate:hydrogen-peroxide oxidoreductase
   2 L-ascorbate + hydrogen peroxide => L-ascorbate + dehydroascorbate + 2 H2O  (cytosol)
   Genes: (L_digitata_M_contig21764_1_1 and L_digitata_M_contig11690_1_2 and L_digitata_M_contig49665_1_1) or (L_digitata_M_contig55872_1_1) or (L_digitata_M_contig42763_1_2) or (L_digitata_M_contig16341_1_1) or (L_digitata_M_contig34809_1_1) or (L_digitata_M_contig21764_1_1 and L_digitata_M_contig49665_1_1 and L_digitata_M_contig18266_1_1 and L_digitata_M_contig84648_1_1 and L_digitata_M_contig42763_1_2 and L_digitata_M_contig11690_1_2 and L_digitata_M_contig55872_1_1) or (L_digitata_M_contig84648_1_1 and L_digitata_M_contig18266_1_1) or (L_digitata_M_contig84648_1_1) or (L_digitata_M_contig21764_1_1 and L_digitata_M_contig49665_1_1) or (L_digitata_M_contig21764_1_1 and L_digitata_M_contig49665_1_1 and L_digitata_M_contig18266_1_1 and L_digitata_M_contig84648_1_1 and L_digitata_M_contig11690_1_2) or (L_digitata_M_contig49665_1_1) or (L_digitata_M_contig18266_1_1) or (L_digitata_M_contig26776_2_1) or (L_digitata_M_contig21764_1_1)

3. L-Dehydroascorbate lactonohydrolase
   dehydroascorbate + H2O => 2,3-didehydro-L-gulonate  (cytosol)